Aromatic Compound degradation in Desulfovibrio gigas DSM 1382 ATCC 19364
Subsystem of EMBL GEMs Desulfovibrio gigas DSM 1382 ATCC 19364, a genome-scale metabolic model of Desulfovibrio gigas DSM 1382 ATCC 19364. It holds 5 reactions and 3 genes.
The model file names no subsystems; reactions are grouped by the subsystem or pathway that their identifiers have in BiGG, VMH, KEGG or MetaCyc, so a group may be only a fragment of its pathway.

1. P-cresol transport vis diffusion (extra-organism to periplasm) (CREStex)
   P-Cresol [periplasm] <=> P-Cresol [extracellular space]

2. P-cresol methylhydroxylase (membrane bound, enzyme) (PCMEH2pp)
   H2O + P-Cresol + 2 Periplasmic cytochromes c type oxidized => 2 H+ + 4-Hydroxy-benzyl alcohol + 2 Periplasmic cytochromes c type - reduced  (periplasm)

3. Succinyl:benzoate CoA transferase (SUCBZT1)
   4 H+ + Succinyl-CoA + Benzoate <=> Succinate + Benzoyl-CoA  (cytosol)

4. Succinyl:4-hydroxybenzoate CoA transferase (SUCBZT2)
   4-Hydroxybenzoate + Succinyl-CoA <=> Succinate + 4 hydroxybenoyl CoA  (cytosol)

5. 4-hydroxybenzoylCoA reducatse (4HBZR)
   6 H+ + 4 hydroxybenoyl CoA + Ferredoxin (reduced form 4:2) => H2O + Benzoyl-CoA + Ferredoxin (oxidized form 4:2)  (cytosol)
   Genes: WP_021761200.1 and WP_021761201.1 and WP_021761946.1